Organism: Arabidopsis thaliana
Source: PlantRegMap
Method: promoter motif matches that lie in conserved elements or pass the FunTFBS conservation filter

Targets with a functional binding site (FunTFBS) (438):
2-Cys Prx B, AAT, ABCG8, ABR1, ACP3, ADNT1, ADR1-L1, AGO5, AIRP2, AK-LYS1, ANT1, APR2, ARP6, ARR9, ASA1, ASG3, AT1G01100, AT1G01453, AT1G02890, AT1G02960, AT1G03540, AT1G03740, AT1G04720, AT1G05136, AT1G06750,
AT1G06840, AT1G11010, AT1G11020, AT1G12050, AT1G12800, AT1G14810, AT1G15825, AT1G16430, AT1G16740, AT1G17665, AT1G18773, AT1G20060, AT1G20065, AT1G20290, AT1G21000, AT1G21160, AT1G21528, AT1G21610, AT1G23410, AT1G23700, AT1G23890, AT1G24580, AT1G25682, AT1G26160, AT1G27400,
AT1G31760, AT1G31835, AT1G31840, AT1G32530, AT1G32610, AT1G32620, AT1G32630, AT1G34020, AT1G34360, AT1G47900, AT1G48650, AT1G50510, AT1G51370, AT1G52220, AT1G53760, AT1G55820, AT1G55880, AT1G55890, AT1G56180, AT1G56220, AT1G57720, AT1G58150, AT1G58684, AT1G58983, AT1G59359,
AT1G60080, AT1G62181, AT1G62333, AT1G62970, AT1G65550, AT1G67792, AT1G69000, AT1G71140, AT1G72090, AT1G73940, AT1G75335, AT1G75810, AT1G77170, AT1G77480, AT1G77940, AT1G79260, AT2G04540, AT2G07751, AT2G10608, AT2G16760, AT2G16800, AT2G17020, AT2G17030, AT2G17630, AT2G17705,
AT2G20060, AT2G20280, AT2G22400, AT2G23118, AT2G25200, AT2G26810, AT2G30560, AT2G33140, AT2G34290, AT2G35040, AT2G35050, AT2G35220, AT2G35945, AT2G36130, AT2G37035, AT2G37240, AT2G38330, AT2G38660, AT2G39805, AT2G40430, AT2G41130, AT2G42650, AT2G43370, AT2G44730, AT2G44735,
AT2G46160, AT3G01313, AT3G01316, AT3G01820, AT3G01920, AT3G02790, AT3G03100, AT3G04350, AT3G04490, AT3G05220, AT3G05350, AT3G07055, AT3G09410, AT3G10060, AT3G10680, AT3G10750, AT3G11100, AT3G11150, AT3G13275, AT3G13277, AT3G16740, AT3G17250, AT3G19360, AT3G19630, AT3G21351,
AT3G24516, AT3G24860, AT3G25210, AT3G26580, AT3G26700, AT3G29305, AT3G29310, AT3G42130, AT3G44400, AT3G44770, AT3G44840, AT3G45443, AT3G45638, AT3G45740, AT3G45880, AT3G48620, AT3G48800, AT3G48810, AT3G49400, AT3G49410, AT3G49930, AT3G50180, AT3G50190, AT3G50230, AT3G50250,
AT3G50860, AT3G52130, AT3G52350, AT3G52860, AT3G53890, AT3G57210, AT3G57570, AT3G58140, AT3G59068, AT3G59980, AT3G61010, AT3G62810, AT3G63400, AT4G01400, AT4G04614, AT4G04790, AT4G12540, AT4G13180, AT4G13720, AT4G14145, AT4G14310, AT4G14805, AT4G15830, AT4G17245, AT4G17760,
AT4G18150, AT4G18205, AT4G18230, AT4G19150, AT4G19390, AT4G23103, AT4G25210, AT4G25680, AT4G25710, AT4G25719, AT4G26480, AT4G26490, AT4G28020, AT4G30990, AT4G31150, AT4G35730, AT4G39600, AT4G40050, AT5G01175, AT5G01350, AT5G04885, AT5G05550, AT5G06210, AT5G07650, AT5G07760,
AT5G08415, AT5G09700, AT5G10900, AT5G10910, AT5G11480, AT5G11490, AT5G16090, AT5G16220, AT5G16470, AT5G18180, AT5G18255, AT5G18320, AT5G18540, AT5G19025, AT5G19890, AT5G21960, AT5G22340, AT5G23535, AT5G24980, AT5G27970, AT5G40500, AT5G42770, AT5G44330, AT5G44450, AT5G45700,
AT5G45790, AT5G47030, AT5G47435, AT5G48240, AT5G48830, AT5G48835, AT5G49400, AT5G53010, AT5G53070, AT5G55600, AT5G55620, AT5G56140, AT5G56940, AT5G57070, AT5G57290, AT5G57890, AT5G59060, AT5G59070, AT5G59945, AT5G61865, AT5G61880, AT5G62580, AT5G63000, AT5G63010, AT5G63390,
AT5G65170, AT5G65207, AT5G65340, AT5G65445, AT5G65550, AT5G65615, AT5G66240, AT5G67170, AT5G67220, ATGRIP, ATL43, BIO2, Cand1, CCS, cICDH, CIPK18, CLV1, CPSF73-II, CYCP4;1, CYP71A19, DAA1, DI21, DRB4, E2F3, ELF7,
ELO3, ELP2, EMB1303, EMB1687, emb1688, EMB1789, emb1974, emb2734, emb2737, emb2742, ENO1, ENODL7, EXO84B, FACE2, FAMT, FCLY, FEZ, FHY1, FLA2, FZF, GCL2, GLCAK, GLT1, GPAT6, GRF6,
HAM2, HAP6, HB20, HDA15, HEN2, HIT1, HIT3, HO4, HOS1, HSFA3, HSFA7A, HVA22B, HVA22H, HVA22K, IDH-V, IMS1, IPP2, LBD19, LCL1, LINC3, MAML-4, MCM8, MED22B, MEE4, MGP,
MGP3, MIR158a, MIR414, MLO13, MLO9, MPK3, MPK9, mtACP2, NAC015, NAF1, NAGK, NAP7, NBP35, NF-YA6, NF-YC11, NOXY38, NRPC2, NSN1, NTRA, NUC, OMR1, ORA59, OTC, PAB2, PABN1,
PDIL5-1, PEP, PERK14, PEX19-2, PGSIP6, PLS, PnsL2, PP2A, PPa3, PRORP2, PRS3, PSAH2, PUB49, PUM1, PUM14, RAD23A, RAE1, RARE1, RBL7, RHB1A, RIBA2, RIN1, RKF2, RLK, RPB5E,
RPI2, RPS28, RPSAb, RRG, RRP41L, SAR3, SDH2-3, SECE1, SKIP5, SLO1, SOX, SS4, SSP, STP9, STR16, STY2, SWI3C, TAF12, TAFII15, TEX1, TIM13, TOM20-2, TSA1, UBP17, UBP7,
UCP3, UKL3, UMAMIT43-psi, UNE11, UP6, VRN5, WRKY26, WRKY45, WRKY59, WTF9, XRN3, XXT4, ZPR3

Targets with a motif in a conserved element (1139):
ATKRS-1, AT1G06470, psbC, AT5G29560, AT2G22600, AT2G40760, MGT5, AT2G24370, GIF3, AT5G61170, AT3G17740, NDPK2, AT2G04090, AT1G63850, GIP1, AT2G31550, Tic22-III, AT5G14600, XRCC2, AT5G05600, AT2G04230, AT4G13500, WOX11, AT3G63390, PHOS32,
AT4G19400, AT5G24879, WRKY15, APO4, AT5G55670, AT1G70590, AT2G46230, AT2G04845, AT3G09500, AT2G33840, AT3G02650, AT4G39838, AT5G02815, AT4G27090, AT2G39020, AT4G00030, LACS6, AT2G44420, TFIIS, FASS, ET2, AT1G56140, AT3G10860, LFR, AT4G03460,
AT1G79915, RS2Z32, AT3G61080, PTP1, AT3G26630, FTRA2, PHR1, AT1G16570, FLA13, AT3G06150, RABC2A, DAU2, AT3G16990, ADR1-L2, AT5G55580, AT4G38860, AT4G29560, COS1, AT5G17360, ABCG31, AT4G31430, HA5, AT3G52960, AT1G05720, AT1G48550,
AT5G35100, AT5G65220, SUVH3, BAS1, ATCG01200, GUN4, RALF23, AT3G50030, AT1G64107, AT1G52630, ACLA-3, AT5G07140, AT1G60525, LPPbeta, AT1G27435, FRL1, AT5G24170, AT3G21371, ICDH, AT3G01620, AT3G49370, AT1G63110, LSM1B, AT2G13422, ATS1,
AT5G06120, AT2G44198, EXO70D3, AT2G13440, CSR1, SAR1, AT1G19960, MSRA5, AT2G33847, AT2G21700, BIG, MGT7, AT2G46900, MLH1, EMB3142, AT1G01830, AT1G64510, OVA1, VFB1, EC1.4, AT1G23720, AT3G50790, AMT1;1, AT4G13710, AT5G51110,
AT4G01897, AT5G10130, SIB1, AT2G43120, AT1G22860, ELF4, CESA2, CNGC6, WRKY39, STY1, AT1G62590, AT3G56020, SPPL5, PGPS2, XIF, AT3G62360, AT3G48490, AT2G36053, AT1G12130, AT2G24380, AT5G21020, AT1G10310, WAG1, AT2G28085, AT4G00305,
ORP1A, AT2G27660, RPS2, MYC3, AT3G01085, AT1G63400, FRO3, AGD6, SIEL, AT5G35660, PI-4KBETA2, AT1G69070, MMH-1, AT5G24880, BMY2, AT5G19960, AT3G51980, AT1G78790, AT4G27870, AT1G69300, AT5G51900, AT2G24390, MYB42, AT4G24030, AT3G62370,
TIC21, AT4G23885, AT3G26360, RS31a, AT5G65305, PI4K GAMMA 7, AT5G55380, HP6, ABO6, HB26, AT3G22100, AT5G11460, ATMG00285, SEN1, AT3G61810, PEX13, AT5G19900, AT5G15300, AT4G38932, FHIT, AT2G43235, AT3G07300, AT1G14780, VIP3, AT5G61350,
AT2G18780, AT5G33280, PLA2-GAMMA, AT5G08360, AT1G33250, MYB122, AT1G03140, AT3G24332, AT4G09649, AT2G41830, AT5G05330, EXO70H6, SDHAF2, AT5G11340, AT1G12020, AT1G23680, AT3G61100, AT5G16340, AT4G01860, AT1G63390, AT4G24840, PRMT3, AT1G53330, VAB1, ATKDSA2,
RPS14, AT5G17660, AT1G31410, AT4G18940, BET10, AT1G62790, AT4G32510, AT3G48460, EMB2261, AT3G11450, SK2, CRF1, AT2G28790, MAPKKK17, AT4G01865, AT5G38520, AT1G80865, AT1G48640, AT5G47090, CAT9, CRK24, AT2G18410, AT1G11640, B160, RBP45A,
BAG5, AT3G03020, BZIP25, RAD54, AT5G17670, AT1G18560, AT1G16000, AT3G07030, AT5G65495, AT3G13740, IRX12, AT2G19730, AT1G66900, AT1G76590, NIT4, EMB2752, AT5G41761, AT5G01710, IMPL1, AT3G44190, AT1G01910, KDTA, AT5G44760, AT5G06670, AGP13,
AT1G16650, AT5G20370, Y14, HEB1, ASN3, BGAL14, AT3G58110, AT4G38150, AT1G21350, AT5G47690, AT1G01890, AT3G05250, AGL30, AT3G15260, AT1G33415, AT1G15900, AT2G39000, AT5G24070, AT3G04160, AT4G23330, AT3G09580, AT1G14990, AT5G15700, AT1G61415, AT1G79290,
ATMG00140, LCBK1, SKIP2, AT3G15280, NRPB11, AT3G06320, AT5G66860, SIP2, FEI1, PRP39, AT5G42950, AT3G56830, EMB3143, P5CS1, PAT1, rps15ab, AT1G64680, LBA1, AT5G08770, AT5G07960, AT2G45685, AT1G19485, AT3G45720, AT4G31695, AT5G24650,
AT4G36580, AT5G47360, AT4G38781, AT2G42020, AT3G09680, CML37, AT3G58450, AT3G51320, PEN3, AT1G12790, SD3, CCD7, AT3G28695, AT4G17070, AT5G35580, AT5G60963, BGLU46, CBL3, ATMG00360, MRH2, AT1G03022, AT1G28815, AT5G08090, AT5G43590, AT1G74390,
AT5G64670, ARP7, AT5G38220, AT2G37310, AT5G64680, AT2G43720, AT3G03150, XTH12, ATMG00940, HY5, SWI3B, AT5G13760, ARP5, GSTU22, AT1G10330, AT5G19940, AT2G21690, NAC070, AT1G75210, ALG3, Fes1C, AT4G35270, RPL9, AT5G16860, AT3G16010,
AT3G11590, AT5G01712, AT4G38495, SHOT1, AT1G79780, AT3G04780, ATRAD17, AT1G25275, AT5G01940, emb1473, AT5G18661, ATRPAC42, CRSH, AT4G25300, AT2G44200, AT2G37510, GAUT3, CKA3, RUS1, AT3G47610, AT5G08780, AT3G50130, AT2G07763, AT1G30090, MYB5,
AT2G22530, ATSUV3, AT4G30097, AT1G03760, AT5G57080, AT5G41650, TOM2B, DET3, AT1G08280, AT5G54860, AT3G01940, GHS1, AT1G60505, AT2G03470, AT2G24360, SHI, AT1G08390, AT5G04670, UPS2, AT3G29763, PID2, AT1G01725, AT2G17850, AT2G25800, EIF3E,
FPA, AT3G02200, FUS5, MYB119, AT5G05450, AT3G02420, AT5G42120, EMB93, AT5G57460, AT2G21720, SEC15B, HSC70-1, LCD, LTPG1, AT5G17410, AT5G16420, AT2G28600, PSKR2, CEV1, PDCB5, AT1G51090, AT5G19950, CNGC18, scpl50, EIF2,
AT3G42660, AT1G51550, AT2G43800, AT3G49910, AT2G28920, AT1G12150, AT3G58600, AT2G36430, AT3G58660, AT1G30800, AT4G00342, CSP3, AT3G07215, AT3G13223, CAB1, TAF15b, CPK5, SAD2, AT4G03175, CIB22, AT3G03160, AT2G02400, ULT1, AT2G19630, AT5G55210,
AT1G56085, AT5G24130, AT4G27530, HAG1, MAPKKK5, MIRO1, AT5G66960, SETH3, EDA9, VHP2;2, E12A11, CLUB, AT5G63520, AT1G05840, AT2G25640, AT1G20691, AT1G24360, AT5G14680, AT3G61111, CH1, AT4G15030, AT2G30362, HMGB2, AT4G00895, AT3G06980,
AT4G01040, AT1G71850, CFIM-25, AT4G06599, AT2G06960, NFD1, EXO70B2, AT3G02760, AT1G74060, RPT5B, FP6, AT4G30845, NDP1, AT4G07950, AT1G48450, AT4G17085, AT5G16235, AT3G45050, AT4G21065, U2A', AT2G29820, AT3G01790, AT4G28652, AT1G06210, EDA12,
MEF29, AT2G18750, AT1G57850, NDL1, AT3G29300, ATG10, AT5G58030, AT1G29030, AT4G08580, AT4G02820, AT3G54625, SUS2, AT2G07640, PFK2, AT4G24025, AT2G40010, AT1G11125, ENA, AT2G23520, AT3G02080, AT1G53325, ATDUF1, DBE1, MSH2, AT1G01730,
AT3G45040, PEX11E, AT1G22320, ATMG01380, AT3G01800, Lhca6, MES17, AT1G61770, UNE2, AT5G58530, AT1G20480, AT5G18200, UBC28, AT5G02830, DHAR3, AT5G58450, EMB3129, PSAO, AT5G62930, RH36, RIPK, AT2G20920, NHL22, AT1G14686, AT5G26890,
AT5G27990, AT1G06720, AT5G66840, AT5G36280, GLB1, AT4G39150, IMD3, AT3G51190, RPL24A, emb2731, AT3G54750, AT1G63300, CCC1, TOM7-2, MYB11, AT5G65400, LSM3A, CFM2, SK21, AT5G20790, AT1G74929, HKL3, AT2G38480, CRY3, AT1G08410,
MBAC1, AT1G11220, AT3G25716, IMD2, GLU2, AT1G14970, UGT72E3, AT2G48100, PnsB1, AT4G18465, AT3G61790, AT2G30550, AT1G02160, mtLPD2, UGT71B1, AT3G12260, PSB28, BZIP53, AT2G33420, REV7, SKIP6, NF-YC1, UMAMIT24, INO80, AT1G72570,
AT1G35830, AT1G44920, AT1G70150, AT5G05670, AT4G33060, AT5G04810, AT5G07135, AT1G78250, AT4G18400, AT5G44540, VHA-E2, AT2G31140, AT5G14850, DEAR2, AT1G15350, AT5G11330, MEF19, ATRER1C1, ERO2, LHB1B1, AT1G75200, AT1G71730, AT1G71900, AT2G41225, AT4G31980,
HUB2, AT2G14255, AT3G23660, AT1G02040, TIM17-1, AT3G09860, UCH1, AT1G44960, CLE40, AT3G11460, AT1G78280, AT4G20790, AT5G49840, MES13, AT3G27865, RTFL12, RTL1, AT3G49100, ICME-LIKE2, AT2G10550, AT2G24560, OGG1, MENG, RPL3P, AT4G09580,
AT4G39345, AT1G48460, AT1G29680, AT2G01810, AT5G12220, AT4G18300, FMO GS-OX5, MIR165a, AT2G37555, AT4G00280, AT3G62710, AT1G31460, RUS6, AT1G23070, CPK16, AT2G32415, HSF1, ECR1, AT3G54250, AT5G06360, AT4G14920, AT1G51650, SP1L5, AT3G63290, AT2G24030,
AT3G09720, AT5G41690, AT2G21960, ABCB3, AT1G61353, DYW1, AT3G63480, MEE16, TGA4, AT1G02350, AT1G31870, AT2G48080, XCT, FIP2, IRX9-L, AT3G06520, AT2G07751, STK, AT1G71350, AT2G20330, AT3G15357, AT1G79020, AT1G68140, AT5G13470, AT1G45000,
NFXL2, PDE338, AT3G10030, PUB23, IMPA-7, CDT1, NRAMP1, AT3G46450, AT3G61160, AT1G04945, AT1G63550, MOS7, GSL11, AT2G23070, CMT2, AT1G78990, AT4G39986, PIRL2, PIMT2, AT5G19930, AT2G45315, AT5G58980, NIC2, AT5G24500, AT1G08592,
AT1G12160, AT3G62500, AT3G06970, AT4G33760, PUB22, AT1G09110, PPa4, LEJ1, AT5G10660, FES1, NF-YC4, SDG20, ABCB29, PCB2, AT2G23390, AT2G17033, AT5G28660, cpHsc70-2, AT4G31200, BIOF, LPD1, AT4G10030, AT3G54000, AT3G62620, AT2G32090,
EME1A, ILP1, PA200, AT5G63070, RAPTOR1, E1 ALPHA, TERT, MS5, AT2G26450, AT5G56460, AT2G37320, SNRK2.3, AT5G54940, ACC1, AT5G67010, PAP15, PFK6, AT4G37380, AT1G44780, AT2G47870, AT5G14730, AT5G11350, AT2G47360, CKA1, AT2G41760,
AT5G19570, AT3G44010, CAT5, BLOS1, OTP85, AT1G74270, ER-ANT1, ATCG00930, AT1G68568, AT4G19010, EMB2762, AT1G17350, ABCB12, AT2G21290, AT4G38540, TOM22-V, AT1G10720, AT1G17330, AT1G52510, DIT2.1, GCH, AT4G32900, AT3G45770, UCC2, AT1G43860,
NAC066, AT4G16155, PP2-B1, MRPL11, AT5G05965, NTRC, NUDX25, AT2G20790, AT1G50410, EXP3, AT1G14310, AT5G14050, FBS4, UPL1, AT3G50880, VAMP711, AT1G70220, PERK6, AT1G73885, AT5G09655, AT3G14075, AT4G26055, AT5G42092, AT5G60030, AT3G11960,
DTA4, AT3G50800, AT3G19940, AT1G79075, PNM1, AT1G08710, STV1, AT3G56120, AT4G00585, OLEO1, cPT9, AT1G72020, AT2G35850, AT5G03870, SBE2.2, AT1G02816, AT3G09630, AT1G54680, MAP65-5, OCT3, AT1G52750, AT1G28160, AT3G19274, NDB2, AT3G61800,
AT5G17040, AT5G50890, AT1G33290, ESP1, DBP1, AT2G34970, AT1G08400, GEK1, AT2G18400, AT2G02970, AT1G66510, RLP51, UBC32, PGY1, ORC3, RIE1, AT2G23321, NRPC1, SK20, AT1G56080, SIGC, AT1G27570, AT5G41640, UGT85A4, AT1G79520,
AT1G43245, AT1G63490, ABCI20, AT5G02870, LCV1, ABO5, GLR5, AT5G10695, TPPH, AT1G73470, AT1G11510, MYB31, RS27A, AT3G06180, AKR2, AT5G25080, AT1G30890, AT1G65950, TLP11, FHA2, AT2G22320, TIM23-1, AT5G49110, AT2G39260, AT4G32960,
QUA1, AT2G04790, AT5G24450, AMT1;4, LST8-1, AT-HF, AT4G10815, AT3G55960, AT4G21720, AT2G37362, RBP47A, AT3G02190, AT1G18680, AT1G65080, PHB2, ROS3, AT4G25070, BETA-OHASE 1, AT5G27850, AT3G13500, WTF1, AT2G44040, AT4G25315, AT1G80620, AT5G52960,
SOS5, AT4G25550, AT5G21378, AT5G15870, AT4G37520, AT4G18460, AT3G60770, SVL1, AT3G14120, BTI1, STP12, AT1G65020, ATMG01370, AT1G74400, NRPB2, AT3G06270, AT1G14060, OTP43, RAP2.9, AT1G62780, SYP121, AT2G47020, AT2G43140, AT2G04520, AT1G02750,
AT5G51150, AT5G61412, ITPK4, AT2G45530, NAC019, RAP2.7, AT5G02220, AT2G24960, AT5G53440, AT1G24350, AT3G18535, AT4G20760, AT4G23930, HCEF1, TRM10, APC7, AT3G62422, AT1G65230, AT3G06962, AMK2, AT2G21860, AT4G31810, SULA, AT1G14640, AT1G49170,
LBD41, AT4G36808, ATSTE24, AT5G62840, AT1G03150, CKB2, AT3G19508, SYN1, AT1G03650, AT3G03610, BEH4, AT5G58480, AT3G23620, AT3G57630, AT2G21220, CUC2, AT5G26680, AT3G46600, EMB2788, AT-IE, AT2G44255, PK1, AT5G58410, NHL25, AT2G14830,
AT3G51325, AT3G09430, AT4G33355, AT1G13610, AT5G20740, AT3G29330, AT2G31725, AT5G50230, AT3G05130, AT3G43410, AT5G08110, AT2G19410, TPR16, AT1G72100, AT1G72030, AT1G16445, AT5G46430, AT3G07530, AT2G39910, CYCP1;1, AT4G33905, AT1G29250, AT2G24320, AT3G05746, AT4G34090,
AT1G02740, ISPF, FtsHi1, LOH1, OSM34, AT3G03010, AT4G24231, TUB1, ATOEP16-2, AT1G21200, AT2G43090, AT3G15290, CPK18, AT1G02330, AT2G39518, AT1G48560, Tic20-I, AT1G07119, AT5G06280, TET12, EYE, AT1G54670, RPN12a, AT1G63980, AT2G31018,
AT4G35380, CPB, LWD2, AT5G62650, AT1G12030, AT4G38710, LGT9, AT5G18525, PRHA, AT1G80750, PIP2;4, AT5G22280, PP2-A15, AT2G32235, MORF6, AT3G49190, AT1G70620, AT1G60545, KAC2, AT3G48298, AT1G01920, AT1G73820, AT5G11960, AT5G04520, AT3G09730,
SDH1-2, UMAMIT42, pde191, BBM, CUL1, AT5G57370, AT1G21770, BAG6, UGT84B2, ASHR2, ACD1-LIKE, AT1G33330, AT2G15440, AT5G02280, LARP6c, CIL, AT1G79980, AT5G27330, AT5G14970, AT5G25070, MS3, AT3G11800, AT4G02725, AT3G24040, AT4G27100,
AT1G06730, AT1G12244, AT1G06200, AT1G64572, RANGAP1, AT3G55780, MAPR3, AT3G56770, AT3G28720, PUB24, AT1G71740, AT5G55220, AT3G55160, AT3G22980

Regulon: ERF15 targets
Transcription factor gene: AT2G31230
Family: ERF
Product: ethylene-responsive element binding factor 15
